A KEGG organism pathway
Organism: Pogona vitticeps (central bearded dragon) (Eukaryotes > Animals > Reptiles > Squamata)
Genes are placed on KEGG's reference pathway by orthology. The organism may not use every step.

[Genes]
- MCM5 (110075942): DNA replication licensing factor MCM5 [K02209; EC 5.6.2.3]
- MCM7 (110086248): DNA replication licensing factor MCM7 [K02210; EC 5.6.2.3]
- MCM4 (110077636): DNA replication licensing factor MCM4 [K02212; EC 5.6.2.3]
- POLA1 (110091428): DNA polymerase alpha catalytic subunit [K02320; EC 2.7.7.7]
- POLA2 (110070206): DNA polymerase alpha subunit B [K02321]
- POLE (110082869): DNA polymerase epsilon catalytic subunit A-like [K02324; EC 2.7.7.7]
- POLE2 (110070671): DNA polymerase epsilon subunit 2 [K02325; EC 2.7.7.7]
- POLE3 (110087439): DNA polymerase epsilon subunit 3 [K02326; EC 2.7.7.7]
- POLD1 (110086943): DNA polymerase delta catalytic subunit [K02327; EC 2.7.7.7]
- POLD2 (110084332): DNA polymerase delta subunit 2 [K02328]
- MCM2 (110081421): DNA replication licensing factor MCM2 [K02540; EC 5.6.2.3]
- MCM3 (110077513): DNA replication licensing factor MCM3 [K02541; EC 5.6.2.3]
- MCM6 (110071880): DNA replication licensing factor MCM6 [K02542; EC 5.6.2.3]
- PRIM1 (110075066): DNA primase small subunit isoform X1 [K02684; EC 2.7.7.102]
- PRIM2 (110072995): DNA primase large subunit-like [K02685]
- 110073000: DNA primase large subunit-like [K02685]
- SSBP1 (110078275): single-stranded DNA-binding protein, mitochondrial isoform X1 [K03111]
- RNASEH1 (110073416): ribonuclease H1 [K03469; EC 3.1.26.4]
- POLD3 (110078139): DNA polymerase delta subunit 3 [K03504]
- POLD4 (110085669): DNA polymerase delta subunit 4 [K03505]
- POLE4 (110072494): DNA polymerase epsilon subunit 4 [K03506; EC 2.7.7.7]
- FEN1 (110086185): flap endonuclease 1 [K04799; EC 3.1.-.-]
- 110090970: flap endonuclease 1-like [K04799; EC 3.1.-.-]
- PCNA (110072108): proliferating cell nuclear antigen isoform X1 [K04802]
- RPA1 (110084309): replication protein A 70 kDa DNA-binding subunit [K07466]
- RPA2 (110088328): replication protein A 32 kDa subunit [K10739]
- RPA3 (110073013): replication protein A 14 kDa subunit [K10740]
- DNA2 (110086797): DNA replication ATP-dependent helicase/nuclease DNA2 [K10742; EC 5.6.2.3, 3.1.-.-]
- RNASEH2A (110087512): ribonuclease H2 subunit A [K10743; EC 3.1.26.4]
- RNASEH2B (110076113): ribonuclease H2 subunit B isoform X1 [K10744]
- RNASEH2C (110069904): ribonuclease H2 subunit C [K10745]
- LIG1 (110086446): DNA ligase 1 isoform X1 [K10747; EC 6.5.1.1, 6.5.1.6, 6.5.1.7]
- RFC1 (110075228): replication factor C subunit 1 [K10754]
- RFC4 (110069867): replication factor C subunit 4 isoform X1 [K10755]
- RFC2 (110089246): replication factor C subunit 2 [K10755]
- RFC3 (110074032): replication factor C subunit 3 isoform X1 [K10756]
- RFC5 (110089215): replication factor C subunit 5 [K10756]

This pathway is DNA replication - Pogona vitticeps (central bearded dragon).
KEGG pathway pvt03030
Class: Genetic Information Processing > Replication and repair
